SapurV1A.1460s0090 targets
Salix purpurea, PlantRegMap

Method: promoter scan with the factor's binding motif, no further support

Genes with the motif in their promoter (793):
SapurV1A.0298s0180, SapurV1A.4827s0010, SapurV1A.0316s0280, SapurV1A.0089s0080, SapurV1A.0441s0140, SapurV1A.0051s0310, SapurV1A.0250s0360, SapurV1A.0381s0050, SapurV1A.0380s0080, SapurV1A.0137s0060, SapurV1A.1030s0100, SapurV1A.0175s0130, SapurV1A.0060s0350, SapurV1A.0019s0560, SapurV1A.0023s0180, SapurV1A.0051s0400, SapurV1A.0250s0100, SapurV1A.0511s0060, SapurV1A.0464s0090, SapurV1A.0947s0020, SapurV1A.2535s0020, SapurV1A.0177s0150, SapurV1A.1022s0100, SapurV1A.1463s0010, SapurV1A.0147s0400,
SapurV1A.0296s0140, SapurV1A.2534s0020, SapurV1A.0185s0220, SapurV1A.1528s0010, SapurV1A.0077s0330, SapurV1A.1488s0030, SapurV1A.0380s0020, SapurV1A.3474s0020, SapurV1A.2325s0020, SapurV1A.0225s0200, SapurV1A.0003s0430, SapurV1A.1105s0100, SapurV1A.2762s0010, SapurV1A.7296s0010, SapurV1A.1105s0110, SapurV1A.0114s0200, SapurV1A.3262s0010, SapurV1A.0703s0050, SapurV1A.0817s0010, SapurV1A.0220s0520, SapurV1A.1272s0030, SapurV1A.0015s0530, SapurV1A.0035s0550, SapurV1A.1450s0060, SapurV1A.0351s0050,
SapurV1A.0258s0020, SapurV1A.0908s0030, SapurV1A.0012s0640, SapurV1A.0517s0030, SapurV1A.0699s0180, SapurV1A.0006s1490, SapurV1A.0574s0130, SapurV1A.0712s0090, SapurV1A.0106s0410, SapurV1A.0391s0170, SapurV1A.0577s0270, SapurV1A.0632s0050, SapurV1A.0670s0040, SapurV1A.0573s0050, SapurV1A.0131s0420, SapurV1A.0265s0140, SapurV1A.1253s0060, SapurV1A.0580s0190, SapurV1A.0079s0040, SapurV1A.0001s0950, SapurV1A.2895s0020, SapurV1A.0211s0010, SapurV1A.0018s0200, SapurV1A.0085s0320, SapurV1A.1813s0030,
SapurV1A.0980s0060, SapurV1A.0028s0740, SapurV1A.0731s0150, SapurV1A.0007s1120, SapurV1A.1271s0130, SapurV1A.0165s0020, SapurV1A.0857s0150, SapurV1A.0805s0130, SapurV1A.0757s0080, SapurV1A.1207s0040, SapurV1A.0020s0250, SapurV1A.0060s0580, SapurV1A.0133s0070, SapurV1A.0103s0270, SapurV1A.0340s0230, SapurV1A.0019s0630, SapurV1A.0029s0510, SapurV1A.0804s0080, SapurV1A.1196s0020, SapurV1A.0102s0460, SapurV1A.0974s0020, SapurV1A.0006s0150, SapurV1A.1272s0050, SapurV1A.0384s0160, SapurV1A.1105s0050,
SapurV1A.0704s0110, SapurV1A.0263s0170, SapurV1A.0089s0310, SapurV1A.1000s0020, SapurV1A.0204s0060, SapurV1A.0190s0150, SapurV1A.1488s0040, SapurV1A.0219s0230, SapurV1A.0010s0650, SapurV1A.2542s0030, SapurV1A.0140s0290, SapurV1A.0042s0230, SapurV1A.0635s0050, SapurV1A.0344s0260, SapurV1A.0757s0140, SapurV1A.0857s0130, SapurV1A.0291s0090, SapurV1A.0504s0260, SapurV1A.1544s0030, SapurV1A.1179s0080, SapurV1A.0474s0020, SapurV1A.0697s0070, SapurV1A.0559s0090, SapurV1A.0787s0170, SapurV1A.0539s0050,
SapurV1A.3968s0030, SapurV1A.0980s0020, SapurV1A.0429s0340, SapurV1A.0031s0250, SapurV1A.0063s0420, SapurV1A.0517s0190, SapurV1A.0783s0080, SapurV1A.0511s0080, SapurV1A.1318s0070, SapurV1A.0049s0380, SapurV1A.3429s0010, SapurV1A.0806s0210, SapurV1A.1169s0060, SapurV1A.4816s0010, SapurV1A.0498s0100, SapurV1A.0111s0200, SapurV1A.1229s0090, SapurV1A.0025s0860, SapurV1A.0002s0950, SapurV1A.0051s0290, SapurV1A.1231s0010, SapurV1A.0084s0110, SapurV1A.5414s0010, SapurV1A.0152s0420, SapurV1A.0065s0330,
SapurV1A.0064s0350, SapurV1A.0280s0120, SapurV1A.0220s0070, SapurV1A.0014s0400, SapurV1A.0089s0630, SapurV1A.0360s0040, SapurV1A.0570s0150, SapurV1A.1518s0090, SapurV1A.3017s0040, SapurV1A.0689s0040, SapurV1A.0003s0020, SapurV1A.0345s0030, SapurV1A.0178s0020, SapurV1A.8169s0010, SapurV1A.0498s0160, SapurV1A.1209s0030, SapurV1A.1065s0110, SapurV1A.0696s0010, SapurV1A.0003s0050, SapurV1A.3735s0030, SapurV1A.0023s0420, SapurV1A.1140s0090, SapurV1A.0254s0020, SapurV1A.0001s1430, SapurV1A.0711s0060,
SapurV1A.0620s0070, SapurV1A.0860s0040, SapurV1A.0186s0030, SapurV1A.0853s0040, SapurV1A.0735s0080, SapurV1A.1320s0080, SapurV1A.0378s0020, SapurV1A.0008s0540, SapurV1A.0016s0210, SapurV1A.0001s0810, SapurV1A.0632s0030, SapurV1A.0542s0200, SapurV1A.1428s0110, SapurV1A.0156s0010, SapurV1A.3258s0010, SapurV1A.0620s0160, SapurV1A.0755s0190, SapurV1A.0662s0120, SapurV1A.0756s0080, SapurV1A.0426s0020, SapurV1A.3011s0010, SapurV1A.0037s0050, SapurV1A.0113s0370, SapurV1A.0714s0020, SapurV1A.3252s0020,
SapurV1A.0285s0040, SapurV1A.0235s0090, SapurV1A.0318s0050, SapurV1A.0460s0160, SapurV1A.0284s0110, SapurV1A.0055s0170, SapurV1A.0253s0150, SapurV1A.0266s0120, SapurV1A.1360s0020, SapurV1A.0152s0500, SapurV1A.0048s0250, SapurV1A.0845s0050, SapurV1A.0009s0490, SapurV1A.0480s0080, SapurV1A.2412s0010, SapurV1A.1828s0050, SapurV1A.0042s0420, SapurV1A.0786s0080, SapurV1A.0429s0330, SapurV1A.0766s0130, SapurV1A.0275s0030, SapurV1A.1430s0020, SapurV1A.1877s0050, SapurV1A.2521s0010, SapurV1A.0522s0010,
SapurV1A.0412s0180, SapurV1A.0680s0130, SapurV1A.0234s0160, SapurV1A.0369s0200, SapurV1A.3018s0010, SapurV1A.0096s0130, SapurV1A.0612s0140, SapurV1A.1258s0060, SapurV1A.0676s0160, SapurV1A.0017s0930, SapurV1A.0518s0040, SapurV1A.0090s0700, SapurV1A.0112s0220, SapurV1A.0602s0150, SapurV1A.0230s0220, SapurV1A.0867s0010, SapurV1A.3015s0020, SapurV1A.0275s0090, SapurV1A.3776s0010, SapurV1A.0001s1690, SapurV1A.0707s0160, SapurV1A.0418s0120, SapurV1A.0774s0080, SapurV1A.0053s0010, SapurV1A.0001s0710,
SapurV1A.0043s0190, SapurV1A.0269s0050, SapurV1A.1790s0010, SapurV1A.2657s0010, SapurV1A.1676s0060, SapurV1A.0039s0280, SapurV1A.0850s0130, SapurV1A.4240s0010, SapurV1A.1723s0100, SapurV1A.1067s0050, SapurV1A.0554s0250, SapurV1A.0956s0130, SapurV1A.0621s0120, SapurV1A.0246s0140, SapurV1A.0029s0810, SapurV1A.0863s0010, SapurV1A.2649s0020, SapurV1A.0088s0260, SapurV1A.0544s0170, SapurV1A.0017s0520, SapurV1A.0233s0320, SapurV1A.0322s0130, SapurV1A.0085s0560, SapurV1A.0025s0200, SapurV1A.0381s0170,
SapurV1A.0070s0670, SapurV1A.0426s0050, SapurV1A.0051s0320, SapurV1A.1076s0030, SapurV1A.1253s0180, SapurV1A.0071s0360, SapurV1A.0661s0190, SapurV1A.1209s0060, SapurV1A.0550s0110, SapurV1A.1509s0020, SapurV1A.0205s0360, SapurV1A.0152s0450, SapurV1A.0006s1260, SapurV1A.0441s0150, SapurV1A.0112s0040, SapurV1A.0038s0200, SapurV1A.0434s0080, SapurV1A.0374s0010, SapurV1A.0004s0400, SapurV1A.2925s0010, SapurV1A.2221s0010, SapurV1A.2913s0030, SapurV1A.0420s0310, SapurV1A.0302s0160, SapurV1A.0321s0070,
SapurV1A.1000s0110, SapurV1A.0048s0850, SapurV1A.0882s0060, SapurV1A.0033s0730, SapurV1A.0476s0170, SapurV1A.0012s0510, SapurV1A.0497s0080, SapurV1A.0028s0330, SapurV1A.6212s0010, SapurV1A.1144s0120, SapurV1A.0437s0040, SapurV1A.0754s0080, SapurV1A.1477s0050, SapurV1A.0260s0180, SapurV1A.0094s0530, SapurV1A.0036s0210, SapurV1A.2107s0030, SapurV1A.1408s0030, SapurV1A.1225s0080, SapurV1A.0015s0340, SapurV1A.0048s0390, SapurV1A.1430s0090, SapurV1A.1249s0110, SapurV1A.0060s0450, SapurV1A.0616s0050,
SapurV1A.0361s0300, SapurV1A.2530s0010, SapurV1A.0147s0100, SapurV1A.5639s0010, SapurV1A.6289s0010, SapurV1A.1040s0020, SapurV1A.0517s0070, SapurV1A.0051s0270, SapurV1A.0054s0240, SapurV1A.0025s0910, SapurV1A.1338s0050, SapurV1A.0411s0100, SapurV1A.0400s0140, SapurV1A.0007s0390, SapurV1A.0306s0240, SapurV1A.0162s0040, SapurV1A.0484s0150, SapurV1A.0089s0420, SapurV1A.0589s0170, SapurV1A.0118s0190, SapurV1A.1055s0050, SapurV1A.0683s0030, SapurV1A.0098s0380, SapurV1A.1488s0010, SapurV1A.1842s0040,
SapurV1A.0559s0030, SapurV1A.0045s0510, SapurV1A.0989s0110, SapurV1A.0002s0740, SapurV1A.0065s0170, SapurV1A.0314s0030, SapurV1A.0218s0080, SapurV1A.0004s0880, SapurV1A.0230s0090, SapurV1A.0640s0030, SapurV1A.0159s0370, SapurV1A.0204s0090, SapurV1A.0332s0270, SapurV1A.1150s0170, SapurV1A.5388s0010, SapurV1A.1303s0010, SapurV1A.0544s0070, SapurV1A.0910s0280, SapurV1A.0877s0020, SapurV1A.0306s0100, SapurV1A.0500s0280, SapurV1A.1256s0020, SapurV1A.0005s0800, SapurV1A.0192s0320, SapurV1A.0902s0120,
SapurV1A.0732s0040, SapurV1A.0266s0440, SapurV1A.0210s0200, SapurV1A.0304s0240, SapurV1A.0110s0360, SapurV1A.0486s0080, SapurV1A.3232s0010, SapurV1A.0788s0150, SapurV1A.0020s0510, SapurV1A.0485s0020, SapurV1A.0261s0110, SapurV1A.1612s0020, SapurV1A.0017s0590, SapurV1A.0579s0160, SapurV1A.0550s0020, SapurV1A.0381s0120, SapurV1A.0231s0040, SapurV1A.1752s0030, SapurV1A.3909s0020, SapurV1A.0053s0260, SapurV1A.1223s0070, SapurV1A.2833s0020, SapurV1A.0004s0620, SapurV1A.0429s0360, SapurV1A.0949s0120,
SapurV1A.1204s0030, SapurV1A.1327s0100, SapurV1A.0163s0380, SapurV1A.0042s0530, SapurV1A.0384s0230, SapurV1A.0792s0100, SapurV1A.0228s0210, SapurV1A.0019s0970, SapurV1A.0068s0350, SapurV1A.0008s0600, SapurV1A.0192s0040, SapurV1A.0926s0080, SapurV1A.0152s0430, SapurV1A.0096s0390, SapurV1A.1105s0060, SapurV1A.0862s0060, SapurV1A.0788s0130, SapurV1A.0394s0150, SapurV1A.3320s0010, SapurV1A.0517s0090, SapurV1A.0045s0420, SapurV1A.0004s0870, SapurV1A.0004s0650, SapurV1A.0788s0140, SapurV1A.0194s0280,
SapurV1A.0001s0210, SapurV1A.0710s0100, SapurV1A.0803s0160, SapurV1A.0960s0040, SapurV1A.0267s0320, SapurV1A.0978s0070, SapurV1A.0207s0280, SapurV1A.5628s0010, SapurV1A.0814s0010, SapurV1A.3907s0020, SapurV1A.0678s0080, SapurV1A.0110s0210, SapurV1A.0684s0040, SapurV1A.1830s0020, SapurV1A.3029s0020, SapurV1A.1648s0010, SapurV1A.0099s0390, SapurV1A.0223s0200, SapurV1A.0834s0100, SapurV1A.1287s0080, SapurV1A.1058s0080, SapurV1A.0589s0030, SapurV1A.0031s0500, SapurV1A.0457s0130, SapurV1A.0627s0100,
SapurV1A.0771s0030, SapurV1A.0038s0330, SapurV1A.0010s1180, SapurV1A.0078s0260, SapurV1A.2374s0010, SapurV1A.0329s0110, SapurV1A.1496s0050, SapurV1A.0374s0160, SapurV1A.0352s0140, SapurV1A.0842s0160, SapurV1A.0043s0950, SapurV1A.1383s0080, SapurV1A.0032s0400, SapurV1A.1218s0090, SapurV1A.0490s0160, SapurV1A.1683s0100, SapurV1A.1085s0110, SapurV1A.2622s0020, SapurV1A.1491s0030, SapurV1A.0788s0070, SapurV1A.1360s0030, SapurV1A.0031s0480, SapurV1A.0103s0230, SapurV1A.0958s0070, SapurV1A.2309s0010,
SapurV1A.1481s0040, SapurV1A.0614s0100, SapurV1A.0785s0040, SapurV1A.0554s0130, SapurV1A.4879s0010, SapurV1A.1185s0030, SapurV1A.0125s0260, SapurV1A.0733s0080, SapurV1A.0876s0080, SapurV1A.1847s0040, SapurV1A.3543s0010, SapurV1A.1213s0020, SapurV1A.1737s0010, SapurV1A.0016s1030, SapurV1A.1622s0090, SapurV1A.0518s0030, SapurV1A.0055s0100, SapurV1A.0142s0130, SapurV1A.0229s0280, SapurV1A.0596s0020, SapurV1A.1210s0080, SapurV1A.0033s0200, SapurV1A.0077s0220, SapurV1A.1506s0040, SapurV1A.0642s0070,
SapurV1A.0158s0380, SapurV1A.1475s0030, SapurV1A.1142s0070, SapurV1A.0892s0020, SapurV1A.1253s0050, SapurV1A.0429s0230, SapurV1A.0999s0040, SapurV1A.0228s0320, SapurV1A.0142s0360, SapurV1A.0311s0060, SapurV1A.0253s0030, SapurV1A.0186s0390, SapurV1A.3266s0010, SapurV1A.0035s0540, SapurV1A.1660s0030, SapurV1A.1449s0020, SapurV1A.0302s0260, SapurV1A.0920s0210, SapurV1A.0079s0530, SapurV1A.2148s0010, SapurV1A.0146s0050, SapurV1A.0374s0150, SapurV1A.1255s0030, SapurV1A.0676s0060, SapurV1A.0053s0110,
SapurV1A.0074s0300, SapurV1A.1562s0050, SapurV1A.0019s0960, SapurV1A.2571s0030, SapurV1A.1018s0130, SapurV1A.1914s0040, SapurV1A.0293s0110, SapurV1A.0367s0170, SapurV1A.0332s0150, SapurV1A.0108s0080, SapurV1A.0549s0130, SapurV1A.0281s0290, SapurV1A.0145s0370, SapurV1A.0200s0440, SapurV1A.0858s0090, SapurV1A.1150s0060, SapurV1A.0227s0180, SapurV1A.3488s0030, SapurV1A.0029s0490, SapurV1A.0503s0060, SapurV1A.0311s0140, SapurV1A.0317s0130, SapurV1A.0456s0100, SapurV1A.0827s0070, SapurV1A.0369s0400,
SapurV1A.0735s0020, SapurV1A.5285s0010, SapurV1A.0392s0300, SapurV1A.0047s0460, SapurV1A.0057s0230, SapurV1A.0878s0020, SapurV1A.0102s0410, SapurV1A.0741s0070, SapurV1A.1071s0080, SapurV1A.0676s0150, SapurV1A.0339s0070, SapurV1A.0123s0250, SapurV1A.0857s0140, SapurV1A.0023s0940, SapurV1A.0223s0290, SapurV1A.0138s0070, SapurV1A.0033s0390, SapurV1A.0211s0250, SapurV1A.0125s0140, SapurV1A.0392s0050, SapurV1A.0085s0590, SapurV1A.1204s0010, SapurV1A.0045s0650, SapurV1A.1116s0110, SapurV1A.0023s0240,
SapurV1A.1962s0030, SapurV1A.0882s0050, SapurV1A.0346s0180, SapurV1A.4349s0010, SapurV1A.0498s0250, SapurV1A.0817s0030, SapurV1A.1311s0050, SapurV1A.0425s0200, SapurV1A.0010s0460, SapurV1A.0356s0280, SapurV1A.0867s0140, SapurV1A.0009s1120, SapurV1A.0814s0090, SapurV1A.0334s0060, SapurV1A.0607s0250, SapurV1A.1743s0030, SapurV1A.0329s0010, SapurV1A.0429s0150, SapurV1A.0001s1860, SapurV1A.3009s0020, SapurV1A.0074s0210, SapurV1A.0179s0350, SapurV1A.0037s0380, SapurV1A.0019s0750, SapurV1A.0496s0030,
SapurV1A.0273s0040, SapurV1A.1144s0070, SapurV1A.0769s0150, SapurV1A.1415s0060, SapurV1A.0114s0070, SapurV1A.1474s0050, SapurV1A.2798s0010, SapurV1A.0421s0150, SapurV1A.2986s0020, SapurV1A.1177s0030, SapurV1A.0212s0200, SapurV1A.0869s0020, SapurV1A.0103s0120, SapurV1A.1686s0030, SapurV1A.0623s0020, SapurV1A.0438s0100, SapurV1A.0915s0010, SapurV1A.0448s0100, SapurV1A.0183s0050, SapurV1A.0075s0040, SapurV1A.0001s0780, SapurV1A.0055s0140, SapurV1A.0693s0120, SapurV1A.0027s0180, SapurV1A.1231s0020,
SapurV1A.0699s0040, SapurV1A.0182s0130, SapurV1A.1365s0010, SapurV1A.0025s0870, SapurV1A.0298s0170, SapurV1A.4624s0010, SapurV1A.0461s0010, SapurV1A.0881s0050, SapurV1A.0002s0730, SapurV1A.0699s0110, SapurV1A.1516s0010, SapurV1A.0552s0040, SapurV1A.0592s0080, SapurV1A.0652s0040, SapurV1A.2002s0010, SapurV1A.0001s1340, SapurV1A.0289s0070, SapurV1A.1110s0020, SapurV1A.0379s0200, SapurV1A.0976s0110, SapurV1A.0068s0560, SapurV1A.1729s0010, SapurV1A.0081s0440, SapurV1A.0246s0010, SapurV1A.0060s0050,
SapurV1A.0690s0010, SapurV1A.0380s0160, SapurV1A.0199s0020, SapurV1A.0233s0270, SapurV1A.0703s0170, SapurV1A.0570s0100, SapurV1A.0088s0020, SapurV1A.1290s0010, SapurV1A.0579s0090, SapurV1A.4468s0010, SapurV1A.0142s0220, SapurV1A.0396s0040, SapurV1A.0317s0200, SapurV1A.0076s0030, SapurV1A.0291s0070, SapurV1A.0974s0060, SapurV1A.0024s0330, SapurV1A.2182s0020, SapurV1A.1899s0010, SapurV1A.0083s0010, SapurV1A.0049s0250, SapurV1A.0125s0410, SapurV1A.0680s0100, SapurV1A.0089s0340, SapurV1A.0250s0110,
SapurV1A.1065s0120, SapurV1A.0018s0590, SapurV1A.0073s0110, SapurV1A.0432s0190, SapurV1A.1238s0070, SapurV1A.0152s0440, SapurV1A.1209s0080, SapurV1A.0098s0160, SapurV1A.0694s0070, SapurV1A.0548s0020, SapurV1A.0083s0040, SapurV1A.0036s0380, SapurV1A.1964s0030, SapurV1A.0003s0870, SapurV1A.2115s0010, SapurV1A.0033s0070, SapurV1A.0105s0120, SapurV1A.0250s0290, SapurV1A.0383s0010, SapurV1A.0059s0480, SapurV1A.0126s0170, SapurV1A.0001s2020, SapurV1A.1537s0020, SapurV1A.0254s0010, SapurV1A.0527s0240,
SapurV1A.0961s0150, SapurV1A.0013s1100, SapurV1A.0071s0530, SapurV1A.0013s0850, SapurV1A.0228s0110, SapurV1A.0254s0220, SapurV1A.1225s0120, SapurV1A.0604s0160, SapurV1A.0101s0280, SapurV1A.0578s0160, SapurV1A.0432s0090, SapurV1A.0016s0720, SapurV1A.0001s0430, SapurV1A.0181s0010, SapurV1A.0086s0110, SapurV1A.0034s0070, SapurV1A.0326s0340, SapurV1A.0008s0150, SapurV1A.1022s0110, SapurV1A.0460s0190, SapurV1A.0367s0180, SapurV1A.0530s0110, SapurV1A.3376s0010, SapurV1A.0045s0620, SapurV1A.0205s0020,
SapurV1A.1424s0010, SapurV1A.0472s0020, SapurV1A.0192s0080, SapurV1A.0873s0090, SapurV1A.1251s0070, SapurV1A.0611s0100, SapurV1A.0159s0420, SapurV1A.0048s0360, SapurV1A.0091s0100, SapurV1A.0220s0400, SapurV1A.0907s0070, SapurV1A.0197s0290, SapurV1A.2005s0040, SapurV1A.0577s0150, SapurV1A.0264s0250, SapurV1A.0570s0070, SapurV1A.1218s0050, SapurV1A.4302s0010, SapurV1A.0117s0240, SapurV1A.0002s0980, SapurV1A.0043s0720, SapurV1A.0640s0170, SapurV1A.1636s0010, SapurV1A.1218s0060, SapurV1A.0156s0160,
SapurV1A.2853s0010, SapurV1A.0435s0060, SapurV1A.3056s0010, SapurV1A.0342s0030, SapurV1A.0471s0050, SapurV1A.0011s0400, SapurV1A.0001s0250, SapurV1A.0878s0060, SapurV1A.0192s0220, SapurV1A.0001s0730, SapurV1A.0310s0120, SapurV1A.0122s0150, SapurV1A.3319s0020, SapurV1A.1496s0100, SapurV1A.0133s0440, SapurV1A.0383s0110, SapurV1A.0006s1340, SapurV1A.1674s0010, SapurV1A.0158s0070, SapurV1A.0052s0230, SapurV1A.0058s0330, SapurV1A.0539s0160, SapurV1A.0311s0180, SapurV1A.0372s0070, SapurV1A.0039s0110,
SapurV1A.0514s0050, SapurV1A.0684s0030, SapurV1A.0031s0080, SapurV1A.0062s0140, SapurV1A.0003s0220, SapurV1A.0091s0150, SapurV1A.0038s0370, SapurV1A.0168s0250, SapurV1A.1153s0040, SapurV1A.0621s0060, SapurV1A.0039s0120, SapurV1A.0024s0110, SapurV1A.0747s0110, SapurV1A.0367s0070, SapurV1A.0148s0090, SapurV1A.0216s0020, SapurV1A.0449s0070, SapurV1A.0068s0410
